Selenocompound metabolism - Syntrophomonas wolfei
KEGG pathway swo00450
Organism: Syntrophomonas wolfei (Prokaryotes > Bacteria > Clostridia > Syntrophomonas)
Derived from the reference map by orthology, which does not show that the pathway is active here.
Class: Metabolism > Metabolism of other amino acids

Reactions
Hydrogen selenide => Selenophosphoric acid. ATP + Hydrogen selenide + H2O <=> AMP + Selenophosphoric acid + Orthophosphate (R03595, EC 2.7.9.3). Catalysed by selenide, water dikinase: Swol_2542.
L-Seryl-tRNA(Sec) + Selenophosphoric acid => L-Selenocysteinyl-tRNA(Sec). L-Seryl-tRNA(Sec) + Selenophosphoric acid <=> L-Selenocysteinyl-tRNA(Sec) + Orthophosphate (R08219, EC 2.9.1.1). Catalysed by L-seryl-tRNA(Ser) seleniumtransferase: Swol_2561.
Selenohomocysteine => L-Selenomethionine. Selenohomocysteine + 5-Methyltetrahydropteroyltri-L-glutamate <=> L-Selenomethionine + Tetrahydropteroyltri-L-glutamate (R09365, EC 2.1.1.13, 2.1.1.14). Catalysed by 5-methyltetrahydrofolate--homocysteine methyltransferase: Swol_1442; 5-methyltetrahydropteroyltriglutamate--homocysteine methyltransferase: Swol_0933.
L-Selenomethionine => Selenomethionyl-tRNA(Met). ATP + L-Selenomethionine + tRNA(Met) <=> AMP + Diphosphate + Selenomethionyl-tRNA(Met) (R04773, EC 6.1.1.10). Catalysed by methionyl-tRNA synthetase: Swol_0049.
Selenite => Hydrogen selenide. Hydrogen selenide + 3 NADP+ + 3 H2O <=> Selenite + 3 NADPH + 5 H+ (R03596, EC 1.8.1.9). Catalysed by thioredoxin reductase (NADPH): Swol_1300, Swol_2471.
Methylselenic acid => Methaneselenol. 2 NADPH + 2 H+ + Methylselenic acid <=> 2 NADP+ + 2 H2O + Methaneselenol (R09372, EC 1.8.1.9). Catalysed by thioredoxin reductase (NADPH): Swol_1300, Swol_2471.
